EMBL GEMs Megasphaera cerevisiae DSM 20462: Transport, extracellular
Organism: Megasphaera cerevisiae DSM 20462
33 reactions and 19 genes.
The model file names no subsystems; reactions are grouped by the subsystem or pathway that their identifiers have in BiGG, VMH, KEGG or MetaCyc, so a group may be only a fragment of its pathway.

reaction | equation | compartment | EC | gene rule | PMID
ACALDt: Acetaldehyde reversible transport | Acetaldehyde [extracellular space] ⇌ Acetaldehyde [cytosol] | several | - | none (spontaneous) | -
ARAB_Dt: D arabinose reversible transport | D Arabinose [extracellular space] ⇌ D Arabinose [cytosol] | several | - | - | -
ARGt2r: L arganine reversible transport via proton symport | L-Arginine [extracellular space] + H+ [extracellular space] → L-Arginine [cytosol] + H+ [cytosol] | several | - | B5D51_RS09940 | -
BUTt2r: Butyrate transport via proton symport, reversible | Butyrate (n-C4:0) [extracellular space] + H+ [extracellular space] ⇌ Butyrate (n-C4:0) [cytosol] + H+ [cytosol] | several | - | - | -
BZt: Benzoate transport (diffusion) | Benzoate [extracellular space] ⇌ Benzoate [cytosol] | several | - | none (spontaneous) | -
CADVt: Lysine/Cadaverine antiporter | 1,5-Diaminopentane [cytosol] + H+ [extracellular space] + L-Lysine [extracellular space] → H+ [cytosol] + L-Lysine [cytosol] + 1,5-Diaminopentane [extracellular space] | several | - | - | -
CHLt2: Choline transport via proton symport | Choline [extracellular space] + H+ [extracellular space] ⇌ Choline [cytosol] + H+ [cytosol] | several | - | - | -
CO2t: CO2 transporter via diffusion | CO2 [extracellular space] ⇌ CO2 [cytosol] | several | - | none (spontaneous) | -
D_LACt2: D lactate transport via proton symport | H+ [extracellular space] + D-Lactate [extracellular space] ⇌ H+ [cytosol] + D-Lactate [cytosol] | several | - | B5D51_RS01075 or B5D51_RS12145 | -
DRIBabc: Deoxyribose transport via ABC system | ATP [cytosol] + H2O [cytosol] + Deoxyribose [extracellular space] → ADP [cytosol] + H+ [cytosol] + Phosphate [cytosol] + Deoxyribose [cytosol] | several | - | - | -
GLYALDt: Glyceraldehyde facilitated diffusion | D-Glyceraldehyde [extracellular space] ⇌ D-Glyceraldehyde [cytosol] | several | - | B5D51_RS08570 | -
GLYCLTt2r: Glycolate transport via proton symport, reversible | Glycolate [extracellular space] + H+ [extracellular space] ⇌ Glycolate [cytosol] + H+ [cytosol] | several | - | B5D51_RS01075 | -
GLYCt: Glycerol transport via channel | Glycerol [cytosol] ⇌ Glycerol [extracellular space] | several | - | B5D51_RS08570 | -
GLYt2r: Glycine reversible transport via proton symport | Glycine [extracellular space] + H+ [extracellular space] ⇌ Glycine [cytosol] + H+ [cytosol] | several | - | B5D51_RS03110 | -
H2Ot: H2O transport via diffusion | H2O [extracellular space] ⇌ H2O [cytosol] | several | - | none (spontaneous) | -
H2St | Hydrogen sulfide [extracellular space] ⇌ Hydrogen sulfide [cytosol] | several | - | none (spontaneous) | -
IDONt2r: L-idonate transport via proton symport, reversible | H+ [extracellular space] + L-Idonate [extracellular space] ⇌ H+ [cytosol] + L-Idonate [cytosol] | several | 3.6.3 | B5D51_RS03080 | -
Kt2r: Potassium reversible transport  via proton symport | H+ [extracellular space] + Potassium [extracellular space] → H+ [cytosol] + Potassium [cytosol] | several | - | B5D51_RS00275 | -
L_LACt2r: L lactate reversible transport via proton symport | H+ [extracellular space] + L-Lactate [extracellular space] ⇌ H+ [cytosol] + L-Lactate [cytosol] | several | - | B5D51_RS01075 | -
LYSt2r: L lysine reversible transport via proton symport | H+ [extracellular space] + L-Lysine [extracellular space] → H+ [cytosol] + L-Lysine [cytosol] | several | - | B5D51_RS10505 | -
NAt3_1: Sodium proton antiporter  HNA is 11 | Sodium [cytosol] + H+ [extracellular space] → H+ [cytosol] + Sodium [extracellular space] | several | - | B5D51_RS05650 | -
NH4t: Ammonia reversible transport | Ammonium [extracellular space] ⇌ Ammonium [cytosol] | several | - | B5D51_RS10995 or B5D51_RS03130 (can also be spontaneous) | -
NOt: NO transport (diffusion) | Nitric oxide [extracellular space] ⇌ Nitric oxide [cytosol] | several | - | - | -
O2t: O2 transport  diffusion | O2 [extracellular space] ⇌ O2 [cytosol] | several | - | none (spontaneous) | -
PIt2r: Phosphate reversible transport via symport | H+ [extracellular space] + Phosphate [extracellular space] ⇌ H+ [cytosol] + Phosphate [cytosol] | several | - | B5D51_RS09000 | -
PROt2r: L proline reversible transport via proton symport | H+ [extracellular space] + L-Proline [extracellular space] ⇌ H+ [cytosol] + L-Proline [cytosol] | several | - | B5D51_RS08880 or B5D51_RS12105 or B5D51_RS14820 or putP | -
PROt4: Na+/Proline-L symporter | Sodium [extracellular space] + L-Proline [extracellular space] → Sodium [cytosol] + L-Proline [cytosol] | several | - | putP | -
PTRCORNt7: Putrescine/ornithine antiporter | Ornithine [cytosol] + Putrescine [extracellular space] ⇌ Putrescine [cytosol] + Ornithine [extracellular space] | several | - | B5D51_RS03635 or potE | -
PTRCt2: Putrescine transport in via proton symport, reversible | H+ [extracellular space] + Putrescine [extracellular space] → H+ [cytosol] + Putrescine [cytosol] | several | - | potE | -
SERt4: L-serine via sodium symport | Sodium [extracellular space] + L-Serine [extracellular space] → Sodium [cytosol] + L-Serine [cytosol] | several | - | sstT | -
SPMDt3: Spermidine transport out via proton antiport | Spermidine [cytosol] + H+ [extracellular space] → H+ [cytosol] + Spermidine [extracellular space] | several | - | - | -
THRt4: L-threonine  via sodium symport | Sodium [extracellular space] + L-Threonine [extracellular space] → Sodium [cytosol] + L-Threonine [cytosol] | several | - | sstT | -
UREAt: Urea transport via facilitate diffusion | Urea [extracellular space] ⇌ Urea [cytosol] | several | - | B5D51_RS08570 | -

Genes: B5D51_RS09940, B5D51_RS01075, B5D51_RS12145, B5D51_RS08570, B5D51_RS03110, B5D51_RS03080, B5D51_RS00275, B5D51_RS10505, B5D51_RS05650, B5D51_RS10995, B5D51_RS03130, B5D51_RS09000, B5D51_RS08880, B5D51_RS12105, B5D51_RS14820, putP, B5D51_RS03635, potE, sstT